A KEGG organism pathway
Organism: Stenotrophomonas indicatrix (Prokaryotes > Bacteria > other Gammaproteobacteria > Stenotrophomonas)
Derived from the reference map by orthology, which does not show that the pathway is active here.

Reaction sequence 1
1. Phosphoenolpyruvate + CO2 => Oxaloacetate. Orthophosphate + Oxaloacetate <=> H2O + Phosphoenolpyruvate + CO2 (R00345, EC 4.1.1.31). Catalysed by phosphoenolpyruvate carboxylase: ppc (DAIF1_06950).
2. Oxaloacetate => (S)-Malate. (S)-Malate + NAD+ <=> Oxaloacetate + NADH + H+ (R00342, EC 1.1.1.37). Catalysed by malate dehydrogenase: mdh (DAIF1_08480).

Reaction sequence 2 (genes listed for only part of it)
1. CO2 + D-Ribulose 1,5-bisphosphate => 3-Phospho-D-glycerate. Reaction R00024. No gene is listed for this step.
2. 3-Phospho-D-glycerate => 3-Phospho-D-glyceroyl phosphate. ATP + 3-Phospho-D-glycerate <=> ADP + 3-Phospho-D-glyceroyl phosphate (R01512, EC 2.7.2.3). Catalysed by phosphoglycerate kinase: pgk (DAIF1_33440).
3. 3-Phospho-D-glyceroyl phosphate => D-Glyceraldehyde 3-phosphate. D-Glyceraldehyde 3-phosphate + Orthophosphate + NAD+ <=> 3-Phospho-D-glyceroyl phosphate + NADH + H+ (R01061, EC 1.2.1.12). Catalysed by glyceraldehyde 3-phosphate dehydrogenase (phosphorylating): gapA (DAIF1_33470).
4. D-Glyceraldehyde 3-phosphate <=> Glycerone phosphate (R01015, EC 5.3.1.1). Catalysed by triosephosphate isomerase (TIM): tpiA (DAIF1_29440).
5. D-Glyceraldehyde 3-phosphate + Glycerone phosphate => D-Fructose 1,6-bisphosphate. D-Fructose 1,6-bisphosphate <=> Glycerone phosphate + D-Glyceraldehyde 3-phosphate (R01068, EC 4.1.2.13). Catalysed by fructose-bisphosphate aldolase, class I: fda (DAIF1_33410).
6. D-Fructose 1,6-bisphosphate => D-Fructose 6-phosphate. D-Fructose 1,6-bisphosphate + H2O <=> D-Fructose 6-phosphate + Orthophosphate (R00762, EC 3.1.3.11). Catalysed by fructose-1,6-bisphosphatase I: fbp (DAIF1_00170).
7. D-Fructose 6-phosphate + D-Glyceraldehyde 3-phosphate <=> D-Erythrose 4-phosphate + D-Xylulose 5-phosphate (R01067, EC 2.2.1.1). Catalysed by transketolase: tktA (DAIF1_33570).
8. D-Erythrose 4-phosphate + Glycerone phosphate => Sedoheptulose 1,7-bisphosphate. Sedoheptulose 1,7-bisphosphate <=> Glycerone phosphate + D-Erythrose 4-phosphate (R01829, EC 4.1.2.13). Catalysed by fructose-bisphosphate aldolase, class I: fda.
9. From the product of step 7: D-Erythrose 4-phosphate + D-Fructose 6-phosphate => Sedoheptulose 7-phosphate + D-Glyceraldehyde 3-phosphate. Sedoheptulose 7-phosphate + D-Glyceraldehyde 3-phosphate <=> D-Erythrose 4-phosphate + D-Fructose 6-phosphate (R08575, EC 2.2.1.2). Catalysed by transaldolase: tal (DAIF1_07450).
10. From the product of step 8: Sedoheptulose 1,7-bisphosphate => Sedoheptulose 7-phosphate. Reaction R01845. No gene is listed for this step.
11. Sedoheptulose 7-phosphate + D-Glyceraldehyde 3-phosphate <=> D-Ribose 5-phosphate + D-Xylulose 5-phosphate (R01641, EC 2.2.1.1). Catalysed by transketolase: tktA.
12. D-Ribose 5-phosphate <=> D-Ribulose 5-phosphate (R01056, EC 5.3.1.6). Catalysed by ribose 5-phosphate isomerase A: rpiA (DAIF1_34040).
13. From the product of step 11: D-Xylulose 5-phosphate => D-Ribulose 5-phosphate. D-Ribulose 5-phosphate <=> D-Xylulose 5-phosphate (R01529, EC 5.1.3.1). Catalysed by ribulose-phosphate 3-epimerase: rpe (DAIF1_38550).
14. D-Ribulose 5-phosphate => D-Ribulose 1,5-bisphosphate. Reaction R01523. No gene is listed for this step.

Further reactions
(S)-Malate <=> Pyruvate + CO2. (S)-Malate + NADP+ <=> Pyruvate + CO2 + NADPH + H+ (R00216, EC 1.1.1.40). Catalysed by malate dehydrogenase (oxaloacetate-decarboxylating)(NADP+): maeB (DAIF1_34740).

This pathway is Carbon fixation in photosynthetic organisms - Stenotrophomonas indicatrix.
KEGG pathway sinc00710
Class: Metabolism > Energy metabolism

Modules complete in this genome
CAM (Crassulacean acid metabolism), dark (M00168)
